A KEGG organism pathway
Organism: Malurus melanocephalus (red-backed fairy wren) (Eukaryotes > Animals > Birds > Passeriformes)
Genes are placed on KEGG's reference pathway by orthology. The organism may not use every step.

Genes:
DYNC1H1 (130573369): cytoplasmic dynein 1 heavy chain 1 [K10413]
DYNC2H1 (130576290): cytoplasmic dynein 2 heavy chain 1 [K10414]
DYNC1I1 (130576199): cytoplasmic dynein 1 intermediate chain 1 isoform X1 [K10415]
DYNC1I2 (130581189): cytoplasmic dynein 1 intermediate chain 2 isoform X1 [K10415]
DYNC1LI2 (130577372): cytoplasmic dynein 1 light intermediate chain 2 [K10416]
DYNC1LI1 (130577384): cytoplasmic dynein 1 light intermediate chain 1 [K10416]
DYNC2LI1 (130574435): cytoplasmic dynein 2 light intermediate chain 1 [K10417]
DYNLL2 (130585983): dynein light chain 2, cytoplasmic isoform X1 [K10418]
DYNLL1 (130578259): dynein light chain 1, cytoplasmic [K10418]
130578270: dynein light chain 1, cytoplasmic-like [K10418]
DYNLRB1 (130585933): dynein light chain roadblock-type 1 [K10419]
DYNLT3 (130581934): dynein light chain Tctex-type 3 [K10420]
DYNLT1 (130572859): dynein light chain Tctex-type 1 isoform X1 [K10420]
DYNLT4 (130589305): dynein light chain Tctex-type 4 [K25420]
DYNLT5 (130586217): dynein light chain Tctex-type 5 [K25421]
130575511: dynein axonemal heavy chain 5-like [K10408]
DNAH8 (130575792): dynein axonemal heavy chain 8 [K10408]
DNAH9 (130580867): LOW QUALITY PROTEIN: dynein axonemal heavy chain 9 [K10408]
DNAH10 (130580989): LOW QUALITY PROTEIN: dynein axonemal heavy chain 10 [K10408]
DNAH17 (130582023): dynein axonemal heavy chain 17 [K10408]
DNAH3 (130582215): dynein axonemal heavy chain 3 [K10408]
DNAH12 (130577803): dynein axonemal heavy chain 12 [K10408]
DNAH5 (130589182): dynein axonemal heavy chain 5 [K10408]
DNAH1 (130578604): dynein axonemal heavy chain 1 [K10408]
DNAI1 (130575638): dynein axonemal intermediate chain 1 [K10409]
DNAI2 (130583708): dynein axonemal intermediate chain 2 [K11143]
DNAI3 (130578475): dynein axonemal intermediate chain 3 [K24722]
DNAI4 (130586220): dynein axonemal intermediate chain 4 [K24723]
DNALI1 (130582374): axonemal dynein light intermediate polypeptide 1 [K10410]
DNAL1 (130573690): dynein axonemal light chain 1 isoform X1 [K10411]
DNAL4 (130587572): dynein axonemal light chain 4 [K10412]
DCTN1 (130575466): dynactin subunit 1 [K04648]
DCTN2 (130587210): dynactin subunit 2 [K10424]
DCTN3 (130575617): dynactin subunit 3 [K10425]
DCTN4 (130579370): dynactin subunit 4 [K10426]
DCTN5 (130576483): dynactin subunit 5 [K10427]
DCTN6 (130585855): dynactin subunit 6 [K10428]
ACTR1A (130581616): alpha-centractin [K16575]
ACTR10 (130577692): actin-related protein 10 [K16576]
CAPZA2 (130589229): F-actin-capping protein subunit alpha-2 [K10364]
CAPZA1 (130584574): F-actin-capping protein subunit alpha-1 [K10364]
CAPZB (130584764): F-actin-capping protein subunit beta isoform X1 [K10365]
BICDL1 (130578272): BICD family-like cargo adapter 1 [K16756]
HOOK3 (130577712): protein Hook homolog 3 isoform X1 [K16536]
130587125: tubulin alpha-3 chain [K07374]
130588489: tubulin alpha-1B chain-like [K07374]
TUBA8 (130588975): tubulin alpha-8 chain [K07374]
130578335: tubulin alpha-8 chain isoform X1 [K07374]
130584130: tubulin alpha-1B chain-like [K07374]
130584135: tubulin alpha-1A chain [K07374]
TUBA4A (130574397): tubulin alpha-4A chain [K07374]
130584923: tubulin alpha-3 chain-like [K07374]
TUBB6 (130575201): tubulin beta-6 chain [K07375]
130575332: tubulin beta-2 chain [K07375]
TUBB1 (130580545): tubulin beta-1 chain [K07375]
TUBB4B (130580693): tubulin beta-4B chain [K07375]
130586773: tubulin beta-2 chain-like [K07375]
130587627: tubulin beta-1 chain [K07375]
TUBB3 (130584294): LOW QUALITY PROTEIN: tubulin beta-3 chain [K07375]
TUBG1 (130581476): tubulin gamma-1 chain [K10389]
TUBD1 (130580970): tubulin delta chain [K10390]
TUBE1 (130589060): tubulin epsilon chain [K10391]
KIF5B (130579595): kinesin-1 heavy chain [K10396; EC 5.6.1.3]
130584965: kinesin heavy chain-like [K10396; EC 5.6.1.3]
KLC4 (130586135): kinesin light chain 4 isoform X1 [K10407]
KLC1 (130573346): kinesin light chain 1 isoform X1 [K10407]
KIF3A (130583997): kinesin-like protein KIF3A isoform X1 [K10394]
KIF3B (130573533): kinesin-like protein KIF3B [K20196]
KIFAP3 (130577416): kinesin-associated protein 3 [K25388]
130586899: kinesin-like protein KIF3C [K20197]
KIF17 (130581839): kinesin-like protein KIF17 isoform X1 [K20198]
KIF1A (130586843): kinesin-like protein KIF1A [K10392]
KIF1C (130587589): kinesin-like protein KIF1C [K10392]
130579284: kinesin-like protein KIF1C isoform X1 [K10392]
130586060: kinesin-like protein KIF13B [K17914]
KIF13A (130573130): kinesin-like protein KIF13A isoform X1 [K17914]
KIF14 (130572531): kinesin-like protein KIF14 isoform X1 [K17915]
KIF16B (130575248): kinesin-like protein KIF16B isoform X1 [K17916]
STARD9 (130573623): stAR-related lipid transfer protein 9 [K16491]
KIF4A (130586370): chromosome-associated kinesin KIF4A [K10395]
KIF7 (130573409): kinesin-like protein KIF7 isoform X1 [K18806]
130585938: kinesin-like protein KIF21B [K24185]
KIF21A (130575853): kinesin-like protein KIF21A isoform X1 [K24185]
130586992: kinesin-like protein KIF21B [K24185]
KIF27 (130575838): LOW QUALITY PROTEIN: kinesin-like protein KIF27 [K24186]
KIF11 (130582406): kinesin-like protein KIF11 [K10398]
KIF20A (130580765): kinesin-like protein KIF20A [K10402]
KIF20B (130576355): kinesin-like protein KIF20B [K10402]
130573837: kinesin-like protein KIF20A [K10402]
KIF23 (130582544): kinesin-like protein KIF23 [K17387]
CENPE (130584262): centromere-associated protein E [K11498]
KIF18A (130581588): kinesin-like protein KIF18A [K10401]
KIF18B (130585219): kinesin-like protein KIF18B [K26156]
KIF6 (130576371): kinesin-like protein KIF6 [K10397]
KIF9 (130574557): kinesin-like protein KIF9 [K10397]
KIF26B (130588814): kinesin-like protein KIF26B [K10404]
KIF26A (130573327): kinesin-like protein KIF26A [K10404]
KIF12 (130582690): LOW QUALITY PROTEIN: kinesin-like protein KIF12 [K10399]
KIF15 (130574461): kinesin-like protein KIF15 [K10400]
KIF24 (130575623): kinesin-like protein KIF24 isoform X1 [K10393]
KIF2A (130588742): kinesin-like protein KIF2A isoform X1 [K10393]
KIF2C (130589310): kinesin-like protein KIF2C isoform X1 [K10393]
KIFC3 (130579531): kinesin-like protein KIFC3 isoform X1 [K10406]
KIF25 (130582490): kinesin-like protein KIF25 [K18627]
MYO1H (130580512): LOW QUALITY PROTEIN: unconventional myosin-Ih [K10356]
MYO1A (130586334): unconventional myosin-Ia [K10356]
MYO1C (130582676): unconventional myosin-Ic [K10356]
MYO1B (130578208): unconventional myosin-Ib isoform X1 [K10356]
MYO1D (130583658): unconventional myosin-Id [K10356]
MYO1E (130584515): unconventional myosin-Ie isoform X1 [K10356]
MYO3B (130581182): myosin-IIIb [K08834; EC 2.7.11.1]
MYO3A (130584218): myosin-IIIa [K08834; EC 2.7.11.1]
MYO5B (130580750): unconventional myosin-Vb isoform X1 [K10357]
MYO5C (130577014): unconventional myosin-Vc isoform X1 [K10357]
MYO5A (130577015): unconventional myosin-Va isoform X1 [K10357]
130579796: unconventional myosin-Vb-like [K10357]
MYO6 (130575392): unconventional myosin-VI isoform X1 [K10358]
MYO7A (130580307): unconventional myosin-VIIa isoform X1 [K10359]
MYO7B (130583188): unconventional myosin-VIIb [K21868]
130585532: unconventional myosin-IXb-like [K10360]
MYO9A (130580932): unconventional myosin-IXa isoform X1 [K10360]
MYO9B (130584895): unconventional myosin-IXb [K10360]
MYO10 (130589179): unconventional myosin-X [K12559]
130574414: unconventional myosin-X-like [K12559]
MYO15A (130582537): unconventional myosin-XV [K10361]
MYO15B (130582598): myosin XVB [K10361]
MYO16 (130588965): unconventional myosin-XVI [K17481]
MYO18B (130586386): unconventional myosin-XVIIIb [K10362]
MYO18A (130576971): unconventional myosin-XVIIIa isoform X1 [K10362]
MYO19 (130586154): unconventional myosin-XIX [K25838]
130580862: LOW QUALITY PROTEIN: myosin-3-like [K24220]
130580864: myosin heavy chain, skeletal muscle, adult-like [K24220]
130580866: myosin-7-like [K24220]
130586342: myosin-13 [K24220]
130586526: myosin heavy chain, skeletal muscle, adult-like [K24220]
MYH15 (130578091): myosin-15 [K24220]
MYH7B (130583568): myosin-7B [K24220]
130576258: myosin-7-like [K17751]
130576259: LOW QUALITY PROTEIN: myosin-6-like [K17751]
130587233: myosin-6-like [K17751]
MYH9 (130586572): myosin-9 [K10352]
MYH10 (130583848): myosin-10 [K10352]
MYH11 (130574236): myosin-11 isoform X1 [K10352]
MYL1 (130588854): myosin light chain 1/3, skeletal muscle isoform isoform X1 [K05738]
MYL3 (130574542): myosin light chain 3 [K12749]
130582470: myosin light chain, embryonic [K12750]
MYL2 (130580364): myosin regulatory light chain 2, ventricular/cardiac muscle isoform [K10351]
MYL9 (130579696): myosin regulatory light polypeptide 9 [K12755]
MYL10 (130577766): myosin regulatory light chain 10 [K12756]
130572886: myosin regulatory light chain 2, smooth muscle minor isoform-like [K12757]
130572888: myosin regulatory light chain 2, smooth muscle minor isoform [K12757]
130588181: myosin regulatory light chain 11-like [K12758]
ACTA1 (130574910): actin, alpha skeletal muscle [K10354]
ACTA2 (130576366): actin, aortic smooth muscle [K12313]
130580012: actin, alpha cardiac muscle 1 [K12314]
ACTG2 (130584216): actin, gamma-enteric smooth muscle [K12315]
130575083: actin, cytoplasmic type 5 [K05692]
ACTB (130575713): actin, cytoplasmic 1 [K05692]
ACTG1 (130583706): actin, cytoplasmic 2 [K05692]
TNNC1 (130578588): troponin C, slow skeletal and cardiac muscles [K05865]
TNNI1 (130578371): troponin I, slow skeletal muscle isoform X1 [K10371]
TNNC2 (130573513): troponin C, skeletal muscle [K12042]
TNNI2 (130577073): troponin I, fast skeletal muscle [K12043]
TNNT3 (130577061): troponin T, fast skeletal muscle [K12046]
TNNT2 (130578376): troponin T, cardiac muscle [K12045]
TPM1 (130575024): tropomyosin alpha-1 chain isoform X1 [K10373]
TPM2 (130575586): tropomyosin beta chain isoform X1 [K10374]
TPM3 (130583204): tropomyosin alpha-3 chain isoform X1 [K09290]
TPM4 (130586221): tropomyosin alpha-4 chain isoform X1 [K10375]

Name of this pathway: Motor proteins - Malurus melanocephalus (red-backed fairy wren)
KEGG pathway mmea04814
Class: Cellular Processes > Cell motility
